Pectin degradation in Pararcticibacter amylolyticus

Class: Glycan metabolism. Proteins placed by automatic annotation (unreviewed entries).

Sub-pathway: 2-dehydro-3-deoxy-D-gluconate from pectin
Step 1 of 5: pectinesterase (EC 3.1.1.11). Genes: DDR33_22545 (A0A2U2PB53), DDR33_00050 (A0A2U2PLM3)
  [(1->4)-alpha-D-galacturonosyl methyl ester](n) + n H2O = [(1->4)-alpha-D-galacturonosyl](n) + n methanol + n H(+) [RHEA:22380]
Step 4 of 5: 5-dehydro-4-deoxy-D-glucuronate isomerase (EC 5.3.1.17). Genes: kduI (DDR33_00025, A0A2U2PLM8)
  5-dehydro-4-deoxy-D-glucuronate = 3-deoxy-D-glycero-2,5-hexodiulosonate [RHEA:23896]
